Organism: Aureobasidium pullulans EXF-150. Proteins placed by automatic annotation (unreviewed entries).

Other members. Genes: M438DRAFT_320793 (A0A074XDT5)

Pathway: N-glycan degradation (glycan metabolism) in Aureobasidium pullulans EXF-150.
